Organism: Selaginella moellendorffii
Source: MapMan bin assignment (PLAZA 5.0)

Genes assigned to this bin (1):
- SMO358G0624

MapMan bin: Lipid metabolism > fatty acid biosynthesis > acetyl-CoA carboxylation > polymeric acetyl-CoA carboxylase complex > BC-BCCP-BADC subcomplex > biotin carboxyl carrier subunit (BCCP)
Identifier: 5.1.3.2.3.2
Parent bin: Lipid metabolism > fatty acid biosynthesis > acetyl-CoA carboxylation > polymeric acetyl-CoA carboxylase complex > BC-BCCP-BADC subcomplex
